A KEGG organism pathway
Organism: Flaviflexus salsibiostraticola (Prokaryotes > Bacteria > Actinomycetota > Flaviflexus)
Genes are placed on KEGG's reference pathway by orthology. The organism may not use every step.

Reaction sequence 1 (genes listed for only part of it)
Step 1: Pyruvate => (R)-2-Methylmalate. Reaction R07399. No gene is listed for this step.
Step 2: (R)-2-Methylmalate <=> 2-Methylmaleate. (R)-2-Methylmalate <=> 2-Methylmaleate + H2O (R03896, EC 4.2.1.35). Catalysed by 3-isopropylmalate/(R)-2-methylmalate dehydratase large subunit: leuC (EJO69_04180); 3-isopropylmalate/(R)-2-methylmalate dehydratase small subunit: leuD (EJO69_04175).
Step 3: 2-Methylmaleate <=> D-erythro-3-Methylmalate. 2-Methylmaleate + H2O <=> D-erythro-3-Methylmalate (R03898, EC 4.2.1.35). Catalysed by 3-isopropylmalate/(R)-2-methylmalate dehydratase large subunit: leuC; 3-isopropylmalate/(R)-2-methylmalate dehydratase small subunit: leuD.
Step 4: D-erythro-3-Methylmalate <=> 2-Oxobutanoate. 2-Oxobutanoate + CO2 + NADH + H+ <=> D-erythro-3-Methylmalate + NAD+ (R00994, EC 1.1.1.85). Catalysed by 3-isopropylmalate dehydrogenase: EJO69_05480.

Further reactions
Pyruvate => Parapyruvate. Parapyruvate <=> 2 Pyruvate (R00008, EC 4.1.3.17). Catalysed by 4-hydroxy-4-methyl-2-oxoglutarate aldolase: EJO69_00230.
Pyruvate => (S)-2-Acetolactate. (S)-2-Acetolactate + CO2 <=> 2 Pyruvate (R00226, EC 2.2.1.6). Catalysed by acetolactate synthase I/II/III large subunit: EJO69_05495; acetolactate synthase I/III small subunit: ilvN (EJO69_05490).
Itaconate <=> Itaconyl-CoA. ATP + Itaconate + CoA <=> ADP + Orthophosphate + Itaconyl-CoA (R02404, EC 6.2.1.5). Catalysed by succinyl-CoA synthetase alpha subunit: sucD (EJO69_04700); succinyl-CoA synthetase beta subunit: EJO69_04705.

Compounds on the reference map, across all species
Pyruvate; Acetyl-CoA; L-Glutamate; 2-Oxoglutarate; Acetate; Glyoxylate; Propanoyl-CoA; 2-Oxobutanoate; cis-Aconitate; Itaconate; Itaconyl-CoA; 4-Methylene-L-glutamate; (R)-Acetoin; (3S)-Citramalyl-CoA; 4-Methylene-L-glutamine; Mesaconate; 2-Methylmaleate; trans-Aconitate; (R)-2-Methylmalate; (S)-2-Methylmalate; 2-Hydroxyglutarate; Propanoyl phosphate; L-threo-3-Methylaspartate; (S)-2-Acetolactate; L-erythro-3-Methylmalyl-CoA; 2-Methylfumaryl-CoA; L-threo-3-Methylmalate; Methyloxaloacetate; D-threo-3-Methylmalate; D-erythro-3-Methylmalate; Parapyruvate; 4-Hydroxy-4-methylglutamate; 4-Methylene-2-oxoglutarate; 4-Methyl-L-glutamate; 2-Hydroxyparaconate

The pathway described above: C5-Branched dibasic acid metabolism - Flaviflexus salsibiostraticola
KEGG pathway fsl00660
Class: Metabolism > Carbohydrate metabolism

Related pathways
Glycolysis / Gluconeogenesis; Citrate cycle (TCA cycle); Alanine, aspartate and glutamate metabolism; Valine, leucine and isoleucine biosynthesis; Pyruvate metabolism; Propanoate metabolism; Nicotinate and nicotinamide metabolism
